L-proline degradation I in Aureococcus anophagefferens
Subsystem of phaeogem Aureococcus anophagefferens, a genome-scale metabolic model of Aureococcus anophagefferens. It holds 3 reactions and 4 genes.

reaction | equation | compartment | EC | gene rule | PMID
RXN-14903 | an electron-transfer quinone + L-proline → an electron-transfer quinol + H+ + (S)-1-pyrroline-5-carboxylate | cytosol | - | EGB13189 and EGB08665 | -
L-glutamate 5-semialdehyde dehydratase (spontaneous) | H+ + H2O + (S)-1-pyrroline-5-carboxylate ⇌ L-glutamate-5-semialdehyde | cytosol | - | - | -
L-Glutamate 5-semialdehyde:NAD+ oxidoreductase | L-glutamate-5-semialdehyde + H2O + NAD+ → L-glutamate + NADH + 2 H+ | cytosol | - | (EGB12381) or (EGB12241) | -

Genes: EGB12381, EGB12241, EGB13189, EGB08665